MapMan bin: Lipid metabolism > glycerolipid biosynthesis > phosphatidylethanolamine > mitochondrial phosphatidylserine decarboxylation pathway > phosphatidylserine-transfer-dependent route > UPS2-Mdm35 phospholipid transfer complex > component UPS2
Species: Saccharum spontaneum
Database: MapMan bin assignment (PLAZA 5.0)
Identifier: 5.2.4.3.1.1.1
Parent bin: Lipid metabolism > glycerolipid biosynthesis > phosphatidylethanolamine > mitochondrial phosphatidylserine decarboxylation pathway > phosphatidylserine-transfer-dependent route > UPS2-Mdm35 phospholipid transfer complex

Genes assigned to this bin (7):
- Sspon.02G0011760-1A
- Sspon.02G0011760-2C
- Sspon.02G0011770-2B
- Sspon.02G0058810-1D
- Sspon.04G0004820-1A
- Sspon.04G0031510-1C
- Sspon.04G0031510-2D
